fumitremorgin A biosynthesis in Penicillium polonicum
Subsystem of Ppolonicum (Penicillium-GEMs), a genome-scale metabolic model of Penicillium polonicum. It holds 3 reactions and 3 genes.
The model file names no subsystems; reactions are grouped by the subsystem or pathway that their identifiers have in BiGG, VMH, KEGG or MetaCyc, so a group may be only a fragment of its pathway.

- 2 H+ + 2 oxygen + fumitremorgin C + 2 NADPH → 2 H2O + 12alpha,13alpha-dihydroxyfumitremorgin C + 2 NADP+ in the CCO-CYTOSOL. no name ENZRXN-22951, encoded by PENSP4T00000008808.
- 12alpha,13alpha-dihydroxyfumitremorgin C + dimethylallyl diphosphate → fumitremorgin B + diphosphate in the CCO-CYTOSOL. no name ENZRXN-22953, encoded by PENSP4T00000010058.
- fumitremorgin B + 2-oxoglutarate + a reduced electron acceptor + 2 oxygen → an oxidized electron acceptor + succinate + verruculogen + H2O + CO2 in the CCO-CYTOSOL. no name ENZRXN-22954, encoded by PENSP4T00000003537.